Organism: Calothrix PCC 7507, genome GCF_000316575.1 (Cyanobacteriota); 8 of 9 orthologous groups of one pathway present.

- UbiC, Chorismate lyase (COG3161; EC 4.1.3.40): CAL7507_RS10390 (WP_042341269.1, 207 aa)
- UbiA, 4-hydroxybenzoate polyprenyltransferase (COG0382; EC 2.5.1.39): CAL7507_RS02865 (WP_015126916.1, 312 aa), CAL7507_RS23820 (WP_015131050.1, 292 aa), CAL7507_RS24505 (WP_015131177.1, 860 aa), CAL7507_RS24585 (WP_015131191.1, 1025 aa), CAL7507_RS25530 (WP_015131375.1, 348 aa)
- UbiD, 3-polyprenyl-4-hydroxybenzoate decarboxylase catalytic subunit (COG0043; EC 4.1.1.98): CAL7507_RS25050 (WP_015131280.1, 502 aa)
- UbiX, 3-polyprenyl-4-hydroxybenzoate decarboxylase partner subunit (COG0163; EC 2.5.1.129): CAL7507_RS14640 (WP_042341345.1, 206 aa)
- UbiH, 2-polyprenyl-6-methoxyphenol hydroxylase (COG0654; EC 1.14.13.240): CAL7507_RS08760 (WP_042341249.1, 419 aa), CAL7507_RS09405 (WP_015128228.1, 410 aa), CAL7507_RS12820 (WP_015128900.1, 483 aa)
- AarF, Probable protein kinase of UbiI (COG0661): CAL7507_RS07505 (WP_015127852.1, 680 aa), CAL7507_RS11820 (WP_042341287.1, 561 aa), CAL7507_RS18020 (WP_015129918.1, 575 aa), CAL7507_RS28275 (WP_015131912.1, 548 aa)
- UbiG, 2-polyprenyl-6-hydroxyphenol methylase (COG2227; EC 2.1.1.222): CAL7507_RS01545 (WP_015126654.1, 284 aa), CAL7507_RS02415 (WP_015126826.1, 394 aa), CAL7507_RS02700 (WP_015126881.1, 308 aa), CAL7507_RS05970 (WP_015127548.1, 273 aa), CAL7507_RS09850 (WP_015128314.1, 234 aa), CAL7507_RS09865 (WP_015128317.1, 255 aa), CAL7507_RS11135 (WP_160166329.1, 281 aa), CAL7507_RS13920 (WP_015129111.1, 223 aa), CAL7507_RS23785 (WP_015131043.1, 247 aa), CAL7507_RS25785 (WP_015131429.1, 289 aa), CAL7507_RS26010 (WP_015131470.1, 331 aa), CAL7507_RS26755 (WP_015131616.1, 228 aa), CAL7507_RS28720 (WP_015132005.1, 305 aa)
- COQ4, Ubiquinone biosynthesis protein COQ4 (COG5031; EC 4.1.1.130): CAL7507_RS30745 (WP_015128572.1, 723 aa)
Not found in this genome: COQ7 (COG2941)

Pathway or system: Ubiquinone biosynthesis.
